Organism: Medicago truncatula
Source: MapMan bin assignment (PLAZA 5.0)

Genes assigned to this bin (2):
- Medtr5g012390
- Medtr4g101130

MapMan bin: Carbohydrate metabolism > fermentation > lactic acid fermentation > L-lactate dehydrogenase
Identifier: 3.11.2.1
Parent bin: Carbohydrate metabolism > fermentation > lactic acid fermentation
